Amino acids and related molecules in Stenotrophomonas koreensis DSM 17805
Subsystem of EMBL GEMs Stenotrophomonas koreensis DSM 17805, a genome-scale metabolic model of Stenotrophomonas koreensis DSM 17805. It holds 5 reactions and 2 genes.
The model file names no subsystems; reactions are grouped by the subsystem or pathway that their identifiers have in BiGG, VMH, KEGG or MetaCyc, so a group may be only a fragment of its pathway.

1. Arginase (ARGN_1), EC 3.5.3.1
   L-Arginine + H2O => Urea + L Ornithine  (cytosol)
   Genes: WP_057666163.1

2. Ornithine transacetylase (ORNTAC_1), EC 2.3.1.35
   N2-Acetyl-L-ornithine + L-Glutamate <=> N-Acetyl-L-glutamate + L Ornithine  (cytosol)

3. Dihydroxy acid dehydratase  2 3 dihydroxy 3 methylpentanoate (DHAD3)
   (R)-2,3-Dihydroxy-3-methylpentanoate => H2O + R 2 Oxo 3 methylpentanoate  (cytosol)

4. Isoleucine dehydrogenase (ILEDHr), EC 1.4.1.20, 1.4.1.9
   H2O + L-Isoleucine + NAD+ <=> H+ + NADH + Ammonium + R 2 Oxo 3 methylpentanoate  (cytosol)
   Genes: WP_057663496.1

5. Methylmalonate semialdehyde dehydrogenase  acylating (MMSDHir)
   CoA + NAD+ + S Methylmalonate semialdehyde => CO2 + NADH + Propanoyl-CoA  (cytosol)

Genes: WP_057666163.1, WP_057663496.1